Na+-translocating Fd:NADH oxidoreductase in Roseicitreum antarcticum ZS2-28

Genome GCF_014681765.1 (Alphaproteobacteria); 1 of 6 orthologous groups present.

- RnfB, Na+-translocating ferredoxin:NAD+ oxidoreductase RNF, RnfB subunit (COG2878; EC 7.2.1.2): H9529_RS05650 (WP_092890791.1, 434 aa)
Not found in this genome: RnfA (COG4657), RnfC (COG4656), RnfD (COG4658), RnfE (COG4660), RnfG (COG4659)
